Organism: Davidia involucrata
Source: MapMan bin assignment (PLAZA 5.0)

Genes assigned to this bin (2):
- Dinv23318
- Dinv38158

MapMan bin: Clade-specific metabolism > Brassicaceae > glucosinolate biosynthesis > methylthioalkylmalate dehydrogenase (IPMDH)
Identifier: 30.1.1.4
Parent bin: Clade-specific metabolism > Brassicaceae > glucosinolate biosynthesis
